Transferases: transferring one-carbon groups (EC 2.1) in the metabolic network rhea_SHIDS of Shigella dysenteriae serotype 1 (strain Sd197)

- ornithine carbamoyltransferase: carbamoyl phosphate + L-ornithine <=> H(+) + L-citrulline + phosphate [generic compartment 1]. Genes: SDY_4276. EC 2.1.3.3
- UDP-4-amino-4-deoxy-L-arabinose formyltransferase: (6S)-5,6,7,8-tetrahydrofolate + H(+) + UDP-4-deoxy-4-formamido-beta-L-arabinose <=> (6R)-10-formyltetrahydrofolate + UDP-4-amino-4-deoxy-beta-L-arabinose [generic compartment 1]. Genes: SDY_2451. EC 2.1.2.13
- 5-methyltetrahydropteroyltriglutamate--homocysteine S-methyltransferase: tetrahydropteroyltri-L-glutamate + L-methionine <=> L-homocysteine + 5-methyltetrahydropteroyltri-L-glutamate [generic compartment 1]. Genes: SDY_3914. EC 2.1.1.14
- protein-L-isoaspartate(D-aspartate) O-methyltransferase: [protein]-L-isoaspartate alpha-methyl ester + S-adenosyl-L-homocysteine <=> [protein]-L-isoaspartate + S-adenosyl-L-methionine [generic compartment 1]. Genes: SDY_2942. EC 2.1.1.77
- 23S rRNA (adenine(1618)-N(6))-methyltransferase: adenosine(1618) in 23S rRNA + S-adenosyl-L-methionine <=> N(6)-methyladenosine(1618) in 23S rRNA + S-adenosyl-L-homocysteine [generic compartment 1]. Genes: SDY_0790. EC 2.1.1.181
- aminomethyltransferase: N(6)-[(R)-dihydrolipoyl]-L-lysyl-[protein] + (6R)-5,10-methylene-5,6,7,8-tetrahydrofolate + NH4(+) <=> N(6)-[(R)-S(8)-aminomethyldihydrolipoyl]-L-lysyl-[protein] + (6S)-5,6,7,8-tetrahydrofolate [generic compartment 1]. Genes: SDY_3176. EC 2.1.2.10
- tRNA 5-(aminomethyl)-2-thiouridylate-methyltransferase: 5-methylaminomethyl-2-thiouridine(34) in tRNA + S-adenosyl-L-homocysteine <=> 5-aminomethyl-2-thiouridine(34) in tRNA + S-adenosyl-L-methionine [generic compartment 1]. Genes: SDY_2523. EC 2.1.1.61
- 16S rRNA (adenine(1518)-N(6)/adenine(1519)-N(6))-dimethyltransferase: adenosine(1518)/adenosine(1519) in 16S rRNA + 4 S-adenosyl-L-methionine <=> N(6)-dimethyladenosine(1518)/N(6)-dimethyladenosine(1519) in 16S rRNA + 4 S-adenosyl-L-homocysteine [generic compartment 1]. Genes: SDY_0076. EC 2.1.1.182
- methionyl-tRNA formyltransferase: N-formyl-L-methionyl-tRNA(fMet) + (6S)-5,6,7,8-tetrahydrofolate <=> L-methionyl-tRNA(fMet) + (6R)-10-formyltetrahydrofolate [generic compartment 1]. Genes: SDY_3464. EC 2.1.2.9
- 2-methoxy-6-polyprenyl-1,4-benzoquinol methylase: a 2-methoxy-6-(all-trans-polyprenyl)benzene-1,4-diol + S-adenosyl-L-methionine <=> a 5-methoxy-2-methyl-3-(all-trans-polyprenyl)benzene-1,4-diol + S-adenosyl-L-homocysteine [generic compartment 1]. Genes: SDY_3910. EC 2.1.1.201
- 2-polyprenyl-6-hydroxyphenol methylase: a 3-(all-trans-polyprenyl)benzene-1,2-diol + S-adenosyl-L-methionine <=> a 2-methoxy-6-(all-trans-polyprenyl)phenol + S-adenosyl-L-homocysteine [generic compartment 1]. Genes: SDY_2424. EC 2.1.1.222
- tRNA (guanine(37)-N(1))-methyltransferase: guanosine(37) in tRNA + S-adenosyl-L-methionine <=> N(1)-methylguanosine(37) in tRNA + S-adenosyl-L-homocysteine [generic compartment 1]. Genes: SDY_2781. EC 2.1.1.228
- 23S rRNA (uracil(747)-C(5))-methyltransferase: uridine(747) in 23S rRNA + S-adenosyl-L-methionine <=> 5-methyluridine(747) in 23S rRNA + S-adenosyl-L-homocysteine [generic compartment 1]. Genes: SDY_0736. EC 2.1.1.189
- demethylmenaquinone methyltransferase: a menaquinol + S-adenosyl-L-homocysteine <=> a 2-demethylmenaquinol + S-adenosyl-L-methionine [generic compartment 1]. Genes: SDY_3910. EC 2.1.1.163
- tRNA (guanine(46)-N(7))-methyltransferase: N(7)-methylguanosine(46) in tRNA + S-adenosyl-L-homocysteine <=> guanosine(46) in tRNA + S-adenosyl-L-methionine [generic compartment 1]. Genes: SDY_3112. EC 2.1.1.33
- tRNA (uracil(54)-C(5))-methyltransferase: 5-methyluridine(54) in tRNA + S-adenosyl-L-homocysteine <=> uridine(54) in tRNA + S-adenosyl-L-methionine [generic compartment 1]. Genes: SDY_3763. EC 2.1.1.35
- 23S rRNA (uridine(2552)-2'-O)-methyltransferase: uridine(2552) in 23S rRNA + S-adenosyl-L-methionine <=> 2'-O-methyluridine(2552) in 23S rRNA + S-adenosyl-L-homocysteine [generic compartment 1]. Genes: SDY_3360. EC 2.1.1.166
- 16S rRNA (guanine(527)-N(7))-methyltransferase: guanosine(527) in 16S rRNA + S-adenosyl-L-methionine <=> N(7)-methylguanosine(527) in 16S rRNA + S-adenosyl-L-homocysteine [generic compartment 1]. Genes: SDY_4008. EC 2.1.1.170
- 16S rRNA (guanine(1207)-N(2))-methyltransferase: guanosine(1207) in 16S rRNA + S-adenosyl-L-methionine <=> N(2)-methylguanosine(1207) in 16S rRNA + S-adenosyl-L-homocysteine [generic compartment 1]. Genes: SDY_4630. EC 2.1.1.172
- 23S rRNA (guanine(2445)-N(2))-methyltransferase: guanosine(2445) in 23S rRNA + S-adenosyl-L-methionine <=> N(2)-methylguanosine(2445) in 23S rRNA + S-adenosyl-L-homocysteine [generic compartment 1]. Genes: SDY_0921. EC 2.1.1.173
- 23S rRNA (guanine(1835)-N(2))-methyltransferase: guanosine(1835) in 23S rRNA + S-adenosyl-L-methionine <=> N(2)-methylguanosine(1835) in 23S rRNA + S-adenosyl-L-homocysteine [generic compartment 1]. Genes: SDY_3267. EC 2.1.1.174
- 16S rRNA (cytosine(967)-C(5))-methyltransferase: 5-methylcytidine(967) in 16S rRNA + S-adenosyl-L-homocysteine <=> cytidine(967) in 16S rRNA + S-adenosyl-L-methionine [generic compartment 1]. Genes: SDY_3465. EC 2.1.1.176
- 23S rRNA (pseudouridine(1915)-N(3))-methyltransferase: pseudouridine(1915) in 23S rRNA + S-adenosyl-L-methionine <=> N(3)-methylpseudouridine(1915) in 23S rRNA + S-adenosyl-L-homocysteine [generic compartment 1]. Genes: SDY_0558. EC 2.1.1.177
- 16S rRNA (cytosine(1407)-C(5))-methyltransferase: cytidine(1407) in 16S rRNA + S-adenosyl-L-methionine <=> 5-methylcytidine(1407) in 16S rRNA + S-adenosyl-L-homocysteine [generic compartment 1]. Genes: SDY_1986. EC 2.1.1.178
- 23S rRNA (cytidine(2498)-2'-O)-methyltransferase: cytidine(2498) in 23S rRNA + S-adenosyl-L-methionine <=> 2'-O-methylcytidine(2498) in 23S rRNA + S-adenosyl-L-homocysteine [generic compartment 1]. Genes: SDY_3024. EC 2.1.1.186
- peptide chain release factor N(5)-glutamine methyltransferase: L-glutaminyl-[peptide chain release factor] + S-adenosyl-L-methionine <=> N(5)-methyl-L-glutaminyl-[peptide chain release factor] + S-adenosyl-L-homocysteine [generic compartment 1]. Genes: SDY_1261. EC 2.1.1.297
- 23S rRNA (uracil(1939)-C(5))-methyltransferase: 5-methyluridine(1939) in 23S rRNA + S-adenosyl-L-homocysteine <=> uridine(1939) in 23S rRNA + S-adenosyl-L-methionine [generic compartment 1]. Genes: SDY_3002. EC 2.1.1.190
- 23S rRNA (cytosine(1962)-C(5))-methyltransferase: cytidine(1962) in 23S rRNA + S-adenosyl-L-methionine <=> 5-methylcytidine(1962) in 23S rRNA + S-adenosyl-L-homocysteine [generic compartment 1]. Genes: SDY_0942. EC 2.1.1.191
- 23S rRNA (adenine(2503)-C(2))-methyltransferase: 2 oxidized [2Fe-2S]-[ferredoxin] + 2-methyladenosine(2503) in 23S rRNA + S-adenosyl-L-homocysteine + 5'-deoxyadenosine + L-methionine <=> 2 reduced [2Fe-2S]-[ferredoxin] + adenosine(2503) in 23S rRNA + 2 S-adenosyl-L-methionine [generic compartment 1]. Genes: SDY_2713. EC 2.1.1.192
- 16S rRNA (cytosine(1402)-N(4))-methyltransferase: cytidine(1402) in 16S rRNA + S-adenosyl-L-methionine <=> N(4)-methylcytidine(1402) in 16S rRNA + S-adenosyl-L-homocysteine [generic compartment 1]. Genes: SDY_0112. EC 2.1.1.199
- tRNA (cytidine(32)/uridine(32)-2'-O)-methyltransferase: cytidine(32) in tRNA + S-adenosyl-L-methionine <=> 2'-O-methylcytidine(32) in tRNA + S-adenosyl-L-homocysteine [generic compartment 1]. Genes: SDY_2728. EC 2.1.1.200
- tRNA (cytidine(32)/uridine(32)-2'-O)-methyltransferase: uridine(32) in tRNA + S-adenosyl-L-methionine <=> 2'-O-methyluridine(32) in tRNA + S-adenosyl-L-homocysteine [generic compartment 1]. Genes: SDY_2728. EC 2.1.1.200
- tRNA1(Val) (adenine(37)-N(6))-methyltransferase: adenosine(37) in tRNA1(Val) + S-adenosyl-L-methionine <=> N(6)-methyladenosine(37) in tRNA1(Val) + S-adenosyl-L-homocysteine [generic compartment 1]. Genes: SDY_2816. EC 2.1.1.223
- 16S rRNA (guanine(1516)-N(2))-methyltransferase: guanosine(1516) in 16S rRNA + S-adenosyl-L-methionine <=> N(2)-methylguanosine(1516) in 16S rRNA + S-adenosyl-L-homocysteine [generic compartment 1]. Genes: SDY_3565. EC 2.1.1.242
- 23S rRNA (adenine(2503)-C(2))-methyltransferase: 2 oxidized [2Fe-2S]-[ferredoxin] + 2-methyladenosine(37) in tRNA + S-adenosyl-L-homocysteine + 5'-deoxyadenosine + L-methionine <=> 2 reduced [2Fe-2S]-[ferredoxin] + adenosine(37) in tRNA + 2 S-adenosyl-L-methionine [generic compartment 1]. Genes: SDY_2713. EC 2.1.1.192
- 23S rRNA (guanine(2069)-N(7))-methyltransferase: N(2)-methylguanosine(2069) in 23S rRNA + S-adenosyl-L-homocysteine <=> guanosine(2069) in 23S rRNA + S-adenosyl-L-methionine [generic compartment 1]. Genes: SDY_0921. EC 2.1.1.264
- 3-demethylubiquinol 3-O-methyltransferase: a 3-demethylubiquinol + S-adenosyl-L-methionine <=> a ubiquinol + S-adenosyl-L-homocysteine [generic compartment 1]. Genes: SDY_2424. EC 2.1.1.64
- ribosomal protein uL3 N(5)-glutamine methyltransferase: L-glutaminyl-[ribosomal protein uL3] + S-adenosyl-L-methionine <=> N(5)-methyl-L-glutaminyl-[ribosomal protein uL3] + S-adenosyl-L-homocysteine [generic compartment 1]. Genes: SDY_2530. EC 2.1.1.298
- acetyl-CoA carboxytransferase: N(6)-biotinyl-L-lysyl-[protein] + malonyl-CoA <=> N(6)-carboxybiotinyl-L-lysyl-[protein] + acetyl-CoA [generic compartment 1]. Genes: SDY_0201 or SDY_2515. EC 2.1.3.15
- glycine hydroxymethyltransferase: (6S)-5,6,7,8-tetrahydrofolate + L-serine <=> (6R)-5,10-methylene-5,6,7,8-tetrahydrofolate + glycine + H2O [generic compartment 1]. Genes: SDY_2741. EC 2.1.2.1
- 3-methyl-2-oxobutanoate hydroxymethyltransferase: (6S)-5,6,7,8-tetrahydrofolate + 2-dehydropantoate <=> (6R)-5,10-methylene-5,6,7,8-tetrahydrofolate + 3-methyl-2-oxobutanoate + H2O [generic compartment 1]. Genes: SDY_0154. EC 2.1.2.11
- thymidylate synthase: (6R)-5,10-methylene-5,6,7,8-tetrahydrofolate + dUMP <=> dTMP + 7,8-dihydrofolate [generic compartment 1]. Genes: SDY_3044. EC 2.1.1.45
- phosphoribosylaminoimidazolecarboxamide formyltransferase: 5-amino-1-(5-phospho-beta-D-ribosyl)imidazole-4-carboxamide + (6R)-10-formyltetrahydrofolate <=> (6S)-5,6,7,8-tetrahydrofolate + 5-formamido-1-(5-phospho-D-ribosyl)imidazole-4-carboxamide [generic compartment 1]. Genes: SDY_3720. EC 2.1.2.3
- uroporphyrinogen-III C-methyltransferase: 2 S-adenosyl-L-homocysteine + precorrin-2 + H(+) <=> 2 S-adenosyl-L-methionine + uroporphyrinogen III [generic compartment 1]. Genes: SDY_3530. EC 2.1.1.107
- trans-aconitate 2-methyltransferase: S-adenosyl-L-homocysteine + (E)-3-(methoxycarbonyl)pent-2-enedioate <=> S-adenosyl-L-methionine + trans-aconitate [generic compartment 1]. Genes: SDY_1625. EC 2.1.1.144
- aspartate carbamoyltransferase: L-aspartate + carbamoyl phosphate <=> N-carbamoyl-L-aspartate + H(+) + phosphate [generic compartment 1]. Genes: SDY_4264. EC 2.1.3.2
